Sulfur relay system - Ignisphaera aggregans
KEGG pathway iag04122
Organism: Ignisphaera aggregans (Prokaryotes > Archaea > Thermoproteota > Ignisphaera)
The steps and any description are KEGG's general ones. This genome's genes are matched to them by orthology.
Class: Genetic Information Processing > Folding, sorting and degradation

## Interactions and regulation (reference wiring, genes placed by orthology)
* Key: -> activation, -| inhibition, => induced expression, =| repressed expression, --- binding, -+- dissociation, ..> indirect effect, -/- lost interaction, ... state change.
* Igag_0298 [moaD]/Igag_1606 [moaX] --- Igag_1919 [moeB]
* Igag_0298 [moaD]/Igag_1606 [moaX] -> Igag_1606 [moaX]
* Igag_1351 [iscS] -> Igag_1919 [moeB]
* Igag_1351 [iscS] -> Igag_1262 [thiI]

## Genes
* Igag_1351: aminotransferase class V [K04487; EC 2.8.1.7]
* Igag_1829: Radical SAM domain protein [K03639; EC 4.1.99.22]
* Igag_0298: hypothetical protein [K03636]
* Igag_1606: MoaD family protein [K21142; EC 2.8.1.12]
* Igag_1919: UBA/THIF-type NAD/FAD binding protein [K21029; EC 2.7.7.80]
* Igag_0594: GTP cyclohydrolase subunit MoaC [K03637; EC 4.6.1.17]
* Igag_0393: molybdopterin binding domain [K03638; EC 2.7.7.75]
* Igag_1262: thiamine biosynthesis/tRNA modification protein ThiI [K03151; EC 2.8.1.4]
